Photosynthesis > photophosphorylation > chlororespiration > NADH dehydrogenase-like (NDH) complex > lumen subcomplex L > component PnsL2/PQL1
Musa acuminata, MapMan bin assignment (PLAZA 5.0)

Identifier: 1.1.8.1.4.2
Parent bin: Photosynthesis > photophosphorylation > chlororespiration > NADH dehydrogenase-like (NDH) complex > lumen subcomplex L

Genes assigned to this bin (1):
- Ma05_g25640
